Organism: Arsenicitalea aurantiaca. Proteins placed by automatic annotation (unreviewed entries).

Sub-pathway: L-homoserine from L-aspartate
Step 1 of 3: aspartate kinase (EC 2.7.2.4). Genes: EMQ25_15255 (A0A433X630)
  L-aspartate + ATP = 4-phospho-L-aspartate + ADP [RHEA:23776]
Step 2 of 3: aspartate-semialdehyde dehydrogenase (EC 1.2.1.11). Genes: asd (EMQ25_14475, A0A433X5G5)
  L-aspartate 4-semialdehyde + phosphate + NADP(+) = 4-phospho-L-aspartate + NADPH + H(+) [RHEA:24284]

Sub-pathway: O-succinyl-L-homoserine from L-homoserine
Step 1 of 1: homoserine O-succinyltransferase (EC 2.3.1.46). Genes: metAS (EMQ25_08430, A0A433XGU7)
  L-homoserine + succinyl-CoA = O-succinyl-L-homoserine + CoA [RHEA:22008]

Sub-pathway: L-homocysteine from O-succinyl-L-homoserine
Step 1 of 1. Genes: metZ (EMQ25_10755, A0A433XB87)
  O-succinyl-L-homoserine + hydrogen sulfide = L-homocysteine + succinate [RHEA:27826]

Sub-pathway: L-methionine from L-homocysteine (MetH route)
Step 1 of 1: methionine synthase (EC 2.1.1.13). Genes: EMQ25_06960 (A0A433XFN6)
  (6S)-5-methyl-5,6,7,8-tetrahydrofolate + L-homocysteine = (6S)-5,6,7,8-tetrahydrofolate + L-methionine [RHEA:11172]

Not placed at a step:
Other members. Genes: EMQ25_05280 (A0A433XF49)

Pathway: L-methionine biosynthesis via de novo pathway (amino-acid biosynthesis) in Arsenicitalea aurantiaca.
